Pathway: Benzoate degradation - Xanthomonas cucurbitae
KEGG pathway xcz00362
Organism: Xanthomonas cucurbitae (Prokaryotes > Bacteria > other Gammaproteobacteria > Xanthomonas)
The steps and any description are KEGG's general ones. This genome's genes are matched to them by orthology.
Only part of this genome's gene assignments is listed here.
Class: Metabolism > Xenobiotics biodegradation and metabolism

## Reactions
- 2-Oxo-2,3-dihydrofuran-5-acetate => 3-Oxoadipate. 2-Oxo-2,3-dihydrofuran-5-acetate + H2O <=> 3-Oxoadipate (R02991, EC 3.1.1.24). Catalysed by 3-oxoadipate enol-lactonase: pcaD (EBN15_01850).
- 2-Hydroxy-2,4-pentadienoate => 4-Hydroxy-2-oxopentanoate. 2-Hydroxy-2,4-pentadienoate + H2O <=> 4-Hydroxy-2-oxopentanoate (R02601, EC 4.2.1.80). Catalysed by 2-keto-4-pentenoate hydratase: EBN15_19445.
- 3-Oxoadipyl-CoA => Succinyl-CoA + Acetyl-CoA. Succinyl-CoA + Acetyl-CoA <=> CoA + 3-Oxoadipyl-CoA (R00829, EC 2.3.1.16, 2.3.1.174). Catalysed by acetyl-CoA acyltransferase: EBN15_11465; 3-oxoadipyl-CoA thiolase: pcaF (EBN15_01830).
- 3,4-Dihydroxybenzoate => 3-Carboxy-cis,cis-muconate. 3,4-Dihydroxybenzoate + Oxygen <=> 3-Carboxy-cis,cis-muconate (R01631, EC 1.13.11.3). Catalysed by protocatechuate 3,4-dioxygenase, alpha subunit: pcaG (EBN15_01840); protocatechuate 3,4-dioxygenase, beta subunit: pcaH (EBN15_01835).
- 3-Carboxy-cis,cis-muconate => 2-Carboxy-2,5-dihydro-5-oxofuran-2-acetate. 2-Carboxy-2,5-dihydro-5-oxofuran-2-acetate <=> 3-Carboxy-cis,cis-muconate (R03307, EC 5.5.1.2). Catalysed by 3-carboxy-cis,cis-muconate cycloisomerase: EBN15_01845.
- 2-Carboxy-2,5-dihydro-5-oxofuran-2-acetate <=> 2-Oxo-2,3-dihydrofuran-5-acetate. 2-Carboxy-2,5-dihydro-5-oxofuran-2-acetate <=> 2-Oxo-2,3-dihydrofuran-5-acetate + CO2 (R03470, EC 4.1.1.44). Catalysed by 4-carboxymuconolactone decarboxylase: pcaC (EBN15_01855), pcaC (EBN15_14920).
- 4-Hydroxybenzoate <=> 3,4-Dihydroxybenzoate. 4-Hydroxybenzoate + Oxygen + NADPH + H+ <=> 3,4-Dihydroxybenzoate + NADP+ + H2O (R01298, EC 1.14.13.2). Catalysed by p-hydroxybenzoate 3-monooxygenase: pobA (EBN15_01740).
- 3-Hydroxypimeloyl-CoA => 3-Oxopimeloyl-CoA. 3-Hydroxypimeloyl-CoA + NAD+ <=> 3-Oxopimeloyl-CoA + NADH + H+ (R05305, EC 1.1.1.35). Catalysed by 3-hydroxyacyl-CoA dehydrogenase / enoyl-CoA hydratase / 3-hydroxybutyryl-CoA epimerase: EBN15_05490; 3-hydroxyacyl-CoA dehydrogenase: EBN15_11460.
- 3-Oxopimeloyl-CoA => Glutaryl-CoA. 3-Oxopimeloyl-CoA + CoA <=> Glutaryl-CoA + Acetyl-CoA (R05586, EC 2.3.1.16). Catalysed by acetyl-CoA acyltransferase: EBN15_11465.
- Glutaryl-CoA => Crotonoyl-CoA. Glutaryl-CoA + Electron-transferring flavoprotein <=> Crotonoyl-CoA + Reduced electron-transferring flavoprotein + CO2 (R02488, EC 1.3.8.6). Catalysed by glutaryl-CoA dehydrogenase: EBN15_06210.
- Crotonoyl-CoA => (S)-3-Hydroxybutanoyl-CoA. (S)-3-Hydroxybutanoyl-CoA <=> Crotonoyl-CoA + H2O (R03026, EC 4.2.1.17). Catalysed by 3-hydroxyacyl-CoA dehydrogenase / enoyl-CoA hydratase / 3-hydroxybutyryl-CoA epimerase: EBN15_05490.
- Acetoacetyl-CoA => Acetyl-CoA. 2 Acetyl-CoA <=> CoA + Acetoacetyl-CoA (R00238, EC 2.3.1.16, 2.3.1.9). Catalysed by acetyl-CoA C-acetyltransferase: EBN15_05650, EBN15_19190; acetyl-CoA acyltransferase: EBN15_11465.
